# Nitrogen metabolism - Fomitiporia mediterranea
KEGG pathway fme00910
Organism: Fomitiporia mediterranea (Eukaryotes > Fungi > Basidiomycetes > Agaricomycetes)
Projected from a reference pathway through KEGG orthologs, so not all of it need apply to this organism.
Class: Metabolism > Energy metabolism

The biological process of the nitrogen cycle is a complex interplay among different microorganisms catalyzing different reactions, where nitrogen is found in various oxidation states ranging from +5 in nitrate to -3 in ammonia. The core nitrogen cycle involves four reduction pathways and two oxidation pathways. Nitrogen fixation is the process of reducing atmospheric molecular nitrogen to ammonia, a biologically useful reduced form incorporated into amino acids and other vital compounds. The ability of fixing atmospheric nitrogen by the nitrogenase enzyme complex is present in restricted prokaryotes (diazotrophs). The other reduction pathways are assimilatory nitrate reduction and dissimilatory nitrate reduction both for conversion to ammonia, and denitrification. Denitrification is a respiration in which nitrate or nitrite is reduced as a terminal electron acceptor under low oxygen or anoxic conditions, producing gaseous nitrogen compounds (N2, NO and N2O) to the atmosphere. The two oxidation pathways are nitrification and anaerobic ammonium oxidation (anammox). Nitrification is the oxidation of ammonia (NH3) with oxygen into nitrite followed by the oxidation of nitrite into nitrate. The first step is performed by ammonia-oxidizing microorganisms (e.g., Nitrosomonas and Nitrosococcus) and the second step by nitrite-oxidizing microorganisms (e.g., Nitrobacter). Anammox is a biochemical process of oxidizing ammonium (NH4+) into dinitrogen gas (N2) using nitrite as an electron acceptor. It occurs in the anammoxosome, a membrane bound compartment inside the cytoplasm, of anammox bacteria (e.g., Planctomycetes).

## Reactions
* Ammonia => L-Glutamine. ATP + L-Glutamate + Ammonia <=> ADP + Orthophosphate + L-Glutamine (R00253, EC 6.3.1.2). Catalysed by glutamine synthetase: FOMMEDRAFT_104161, FOMMEDRAFT_21555.
* L-Glutamate <=> Ammonia. L-Glutamate + NAD+ + H2O <=> 2-Oxoglutarate + Ammonia + NADH + H+ (R00243, EC 1.4.1.2). Catalysed by glutamate dehydrogenase: FOMMEDRAFT_96408.
* L-Glutamine => L-Glutamate. 2 L-Glutamate + NAD+ <=> L-Glutamine + 2-Oxoglutarate + NADH + H+ (R00093, EC 1.4.1.14). Catalysed by glutamate synthase (NADH): FOMMEDRAFT_166121.
* CO2 => HCO3-. HCO3- + H+ <=> CO2 + H2O (R10092, EC 4.2.1.1). Catalysed by carbonic anhydrase: FOMMEDRAFT_18516, FOMMEDRAFT_83065.
* HCO3- + Cyanate => Carbamate. Cyanate + H+ + HCO3- <=> CO2 + Carbamate (R03546, EC 4.2.1.104). Catalysed by cyanate lyase: FOMMEDRAFT_117202.
* 2-Nitropropane => Nitrite. Ethylnitronate + Oxygen + Reduced FMN <=> Acetaldehyde + Nitrite + FMN + H2O (R00025, EC 1.13.12.16). Catalysed by nitronate monooxygenase: FOMMEDRAFT_16191.
* Formamide => Ammonia + Formate. Formamide + H2O <=> Formate + Ammonia (R00524, EC 3.5.1.49). Catalysed by formamidase: FOMMEDRAFT_75916.
